N-acetylmuramate degradation in Muriicola jejuensis

Class: Amino-sugar metabolism. Proteins placed by automatic annotation (unreviewed entries).

Member: N-acetylmuramic acid 6-phosphate etherase (EC 4.2.1.126). Genes: murQ (GWK09_09990, A0A6P0UKT9)
  N-acetyl-D-muramate 6-phosphate + H2O = N-acetyl-D-glucosamine 6-phosphate + (R)-lactate [RHEA:26410]
